Organism: Setaria viridis
Source: MapMan bin assignment (PLAZA 5.0)

S8-class protease (subtilisin) families (33):
- LOC117836411 (subtilisin-like protease SBT1.2)
- LOC117836727 (subtilisin-like protease SBT3.18)
- LOC117837662 (subtilisin-like protease SBT1.6)
- LOC117838140 (subtilisin-like protease SBT1.8)
- LOC117838972 (subtilisin-like protease SBT1.7)
- LOC117839224 (subtilisin-like protease SBT1.7)
- LOC117840235 (subtilisin-like protease SBT1.4)
- LOC117840292 (subtilisin-like protease SBT1.4)
- LOC117841454 (subtilisin-like protease SBT1.4)
- LOC117842089 (subtilisin-like protease SBT5.3)
- LOC117842115 (subtilisin-like protease SBT1.8)
- LOC117843300 (subtilisin-like protease SBT3.6)
- LOC117844008 (subtilisin-like protease SBT4.3)
- LOC117844009 (subtilisin-like protease SBT4.3)
- LOC117844010 (subtilisin-like protease SBT4.3)
- LOC117845756 (CO(2)-response secreted protease)
- LOC117846490 (cucumisin)
- LOC117846998 (subtilisin-like protease SBT3)
- LOC117852175 (subtilisin-like protease SBT5.3)
- LOC117852639 (subtilisin-like protease SBT2.6)
- LOC117852683 (subtilisin-like protease SBT6.1)
- LOC117852697 (subtilisin-like protease SBT5.3)
- LOC117855702 (subtilisin-like protease SBT5.3)
- LOC117856548 (subtilisin-like protease SBT3)
- LOC117858402 (subtilisin-like protease SBT5.6)
- LOC117858443 (subtilisin-like protease SBT2.3)
- LOC117859120 (CO(2)-response secreted protease)
- LOC117861482 (subtilisin-like protease SBT5.3)
- LOC117862041 (subtilisin-like protease SBT1.5)
- LOC117863017 (subtilisin-like protease SBT1.3)
- LOC117863246 (subtilisin-like protease SBT2.5)
- LOC117864560 (subtilisin-like protease SBT2.4)
- LOC117865760 (tripeptidyl-peptidase 2)

S9-class plastidial glutamyl (3):
LOC117838444, LOC117837943, LOC117842956

S10-class carboxypeptidase (57):
LOC117833531 LOC117833795 LOC117835961 LOC117836243 LOC117836479 LOC117836791 LOC117836792 LOC117837913 LOC117837941 LOC117838865 LOC117839741 LOC117840479 LOC117840920 LOC117841077 LOC117841375 LOC117841516 LOC117843034 LOC117843035 LOC117843640 LOC117843689 LOC117844574 LOC117845522 LOC117845523 LOC117846090 LOC117846401
LOC117846960 LOC117850057 LOC117850470 LOC117850562 LOC117852431 LOC117853791 LOC117854699 LOC117856704 LOC117856705 LOC117857101 LOC117858593 LOC117858689 LOC117858690 LOC117858709 LOC117859539 LOC117860637 LOC117862671 LOC117862779 LOC117863068 LOC117863508 LOC117863717 LOC117863719 LOC117864106 LOC117865483 LOC117865919
LOC117866226 LOC117866476 Sevir.2G243700 Sevir.3G097900 Sevir.3G132901 Sevir.7G334500 Sevir.9G104500

S1-class protease (10):
- LOC117837653 (protease Do-like 9)
- LOC117846942 (protease Do-like 5, chloroplastic)
- LOC117852993 (protease Do-like 9)
- LOC117863608 (protease Do-like 8, chloroplastic)
- LOC117835458 (protease Do-like 7)
- LOC117849717 (protease Do-like 2, chloroplastic)
- LOC117866466 (putative protease Do-like 14)
- LOC117847289 (protease Do-like 10, mitochondrial)
- LOC117850586 (protease Do-like 1, chloroplastic)
- LOC117848314 (glyoxysomal processing protease, glyoxysomal)

S16-class protease (9):
LOC117837555 LOC117843702 LOC117859107 LOC117839885 LOC117842958 LOC117833383 LOC117848627 LOC117840562 LOC117843502

S49-class plastidial protease (1):
- LOC117836433 (serine protease SPPA, chloroplastic)

S54-class protease (RBL)) (20):
- LOC117836653 (RHOMBOID-like protein 2)
- LOC117838188 (RHOMBOID-like protein 2)
- LOC117839297 (rhomboid-like protein 19)
- LOC117839359 (rhomboid-like protein 15)
- LOC117842461 (rhomboid-like protein 19)
- LOC117843599 (RHOMBOID-like protein 2)
- LOC117843769 (RHOMBOID-like protein 10, chloroplastic)
- LOC117847157 (rhomboid-like protein 11, chloroplastic)
- LOC117850587 (RHOMBOID-like protein 9, chloroplastic)
- LOC117854813 (RHOMBOID-like protein 1)
- LOC117855157 (rhomboid-like protein 20)
- LOC117855910 (RHOMBOID-like protein 13)
- LOC117856849 (rhomboid-like protein 14, mitochondrial)
- LOC117856850 (rhomboid-like protein 14, mitochondrial)
- LOC117858192 (rhomboid-like protein 20)
- LOC117859078 (RHOMBOID-like protein 12, mitochondrial)
- LOC117861033 (RHOMBOID-like protein 2)
- LOC117863462 (rhomboid-like protein 19)
- LOC117864456 (RHOMBOID-like protein 2)
- LOC117866897 (RHOMBOID-like protein 2)

S28-class carboxypeptidase (5):
LOC117834059, LOC117837689, LOC117837690, LOC117853900, LOC117857582

Mitochondrion protease complex (5):
LOC117849039, LOC117851983, LOC117859665, LOC117845407, LOC117854601

Chloroplast protease complex (17):
- LOC117859285 (ATP-dependent Clp protease proteolytic subunit-related protein 4, chloroplastic)
- clpP (clp protease proteolytic subunit)
- LOC117863529 (chaperone protein ClpD2, chloroplastic)
- LOC117852636 (chaperone protein ClpD1, chloroplastic)
- LOC117860982 (ATP-dependent Clp protease adapter protein CLPS1, chloroplastic)
- LOC117850132 (ATP-dependent Clp protease proteolytic subunit-related protein 1, chloroplastic)
- LOC117839326 (ATP-dependent Clp protease ATP-binding subunit CLPT1, chloroplastic)
- LOC117848071 (chaperone protein ClpC2, chloroplastic)
- LOC117839979 (ATP-dependent Clp protease proteolytic subunit-related protein 3, chloroplastic)
- LOC117837310 (ATP-dependent Clp protease proteolytic subunit 5, chloroplastic)
- LOC117860219 (chaperone protein ClpC4, chloroplastic)
- LOC117862670 (chaperone protein ClpC1, chloroplastic)
- LOC117837001 (ATP-dependent Clp protease proteolytic subunit 4, chloroplastic)
- LOC117862669 (chaperone protein ClpC1, chloroplastic)
- LOC117846397 (ATP-dependent Clp protease proteolytic subunit 6, chloroplastic)
- LOC117857220 (ATP-dependent Clp protease proteolytic subunit 3, chloroplastic)
- LOC117856786 (clp protease adapter protein ClpF, chloroplastic)

MapMan bin: Protein homeostasis > proteolysis > serine-type peptidase activities
Identifier: 19.4.2
Parent bin: Protein homeostasis > proteolysis
Child terms with annotated genes: Protein homeostasis > proteolysis > serine-type peptidase activities > S8-class protease (subtilisin) families (33); Protein homeostasis > proteolysis > serine-type peptidase activities > S9-class plastidial glutamyl peptidase (CGEP) (3); Protein homeostasis > proteolysis > serine-type peptidase activities > S10-class serine carboxypeptidase (SCPL) (57); Protein homeostasis > proteolysis > serine-type peptidase activities > S1-class protease (Deg) (10); Protein homeostasis > proteolysis > serine-type peptidase activities > S16-class protease (LON) (9); Protein homeostasis > proteolysis > serine-type peptidase activities > S49-class plastidial protease (SppA) (1); Protein homeostasis > proteolysis > serine-type peptidase activities > S54-class protease (RBL)) (20); Protein homeostasis > proteolysis > serine-type peptidase activities > S28-class serine carboxypeptidase (5); Protein homeostasis > proteolysis > serine-type peptidase activities > mitochondrion Clp-type protease complex (5); Protein homeostasis > proteolysis > serine-type peptidase activities > chloroplast Clp-type protease complex (17)
